EMBL GEMs Mycobacterium europaeum CSUR P1344: Nitrogen metabolism
Organism: Mycobacterium europaeum CSUR P1344
12 reactions and 13 genes.
The model file names no subsystems; reactions are grouped by the subsystem or pathway that their identifiers have in BiGG, VMH, KEGG or MetaCyc, so a group may be only a fragment of its pathway.

reaction | equation | compartment | EC | gene rule | PMID
Allantoinase | Allantoin + H2O => Allantoate + H+ | cytosol | 3.5.2.5 | WP_085239331.1 or WP_085240783.1 or WP_090423287.1 | -
Cyanate aminohydrolase | Cyanate + 3 H+ + Bicarbonate => 2 CO2 + Ammonium | cytosol | 4.2.1.104 | WP_085240565.1 | -
Carboxylic acid dissociation | CO2 + H2O <=> Carbonic acid | cytosol | - | WP_085239769.1 or WP_090421523.1 | -
Nitrous oxide reductase (nadh) | H+ + Nitrous oxide + NADH => H2O + NAD+ + Nitrogen | cytosol | 1.7.99.6 | WP_090419309.1 | -
Nitrogenase | 16 ATP + 16 H2O + 4 Ferredoxin (reduced form 4:2) + Nitrogen => 16 ADP + 6 H+ + H2 + 2 Ammonium + 16 Phosphate + 4 Ferredoxin (oxidized form 4:2) | cytosol | - | - | -
Nitric oxide dioxygenase | NADH + 2 Nitric oxide + 2 O2 => H+ + NAD+ + 2 Nitrate | cytosol | 1.14.12.17 | WP_085243006.1 | -
Ferredoxin-nitrate reductase | 2 H+ + Nitrate + 2 Reduced ferredoxin => H2O + Nitrite + 2 Oxidized ferredoxin | cytosol | 1.7.7.2 | WP_085240341.1 | -
Nitrite reductase (NADH) | 4 H+ + 3 NADH + Nitrite => H2O + 3 NAD+ + Ammonium hydroxide | cytosol | - | WP_085240288.1 and WP_085242574.1 and WP_085242575.1 | -
Nitrite reductase (NADPH) | 4 H+ + 3 NADPH + Nitrite => H2O + 3 NADP+ + Ammonium hydroxide | cytosol | 1.7.1.4 | WP_085240288.1 and WP_085242574.1 and WP_085242575.1 | -
Nitric oxide dioxygenase | NADPH + 2 Nitric oxide + 2 O2 => H+ + NADP+ + 2 Nitrate | cytosol | 1.14.12.17 | WP_085243006.1 | -
Nitric Oxide reductase (cytochrome b) periplasmic | Menaquinol 8 [cytosol] + 2 Nitric oxide [periplasm] => Menaquinone 8 [cytosol] + H2O [periplasm] + Nitrous oxide [periplasm] | several | - | WP_090422914.1 | -
Ureidoglycolate hydrolase | 2 H+ + H2O + (-)-Ureidoglycolate => CO2 + Glyoxylate + 2 Ammonium | cytosol | 3.5.3.19 | - | -

Genes: WP_085239331.1, WP_085240783.1, WP_090423287.1, WP_085240565.1, WP_085239769.1, WP_090421523.1, WP_090419309.1, WP_085240341.1, WP_085243006.1, WP_090422914.1, WP_085240288.1, WP_085242574.1, WP_085242575.1